Selenocysteinyl-tRNA(Sec) biosynthesis in Usitatibacter rugosus

Class: Aminoacyl-tRNA biosynthesis. Proteins placed by automatic annotation (unreviewed entries).

Sub-pathway: L-seryl-tRNA(Sec) from L-serine and tRNA(Sec)
Step 1 of 1: serine--tRNA ligase (EC 6.1.1.11). Genes: serS (DSM104443_02595, A0A6M4H108)
  tRNA(Ser) + L-serine + ATP = L-seryl-tRNA(Ser) + AMP + diphosphate + H(+) [RHEA:12292]
  tRNA(Sec) + L-serine + ATP = L-seryl-tRNA(Sec) + AMP + diphosphate + H(+) [RHEA:42580]

Sub-pathway: selenocysteinyl-tRNA(Sec) from L-seryl-tRNA(Sec) (bacterial route)
Step 1 of 1: L-seryl-tRNA(Sec) selenium transferase (EC 2.9.1.1). Genes: selA (DSM104443_00322, A0A6M4GQG1)
  L-seryl-tRNA(Sec) + selenophosphate + H(+) = L-selenocysteinyl-tRNA(Sec) + phosphate [RHEA:22728]
